Gut microbiome atlas model msp_0953: Valine, leucine and isoleucine biosynthesis
Organism: unclassified Gemmiger (metagenomic species pangenome msp_0953)
12 reactions.
The model file names no subsystems; reactions are grouped by the subsystem or pathway that their identifiers have in BiGG, VMH, KEGG or MetaCyc, so a group may be only a fragment of its pathway.

- NADH + CO2 + 2-Oxobutyrate <=> NAD + D-erythro-3-Methylmalate in the cytosol. rxn00735 (EC 1.1.1.85), no gene assigned.
- H2O + Citraconate <=> D-erythro-3-Methylmalate in the cytosol. rxn02751, no gene assigned.
- H2O + Acetyl-CoA + 3-Methyl-2-oxobutanoate => CoA + H+ + 2-Isopropylmalate in the cytosol. 3-Carboxy-3-hydroxy-4-methylpentanoate 3-methyl-2-oxobutanoate-lyase (EC 2.3.3.13, 4.1.3.12), no gene assigned.
- 2-Isopropylmalate <=> H2O + 2-Isopropylmaleate in the cytosol. 2-Isopropylmalate hydro-lyase (EC 4.2.1.33), no gene assigned.
- 3-Isopropylmalate <=> H2O + 2-Isopropylmaleate in the cytosol. 3-Isopropylmalate hydro-lyase (EC 4.2.1.33), no gene assigned.
- D-Citramalate <=> H2O + Citraconate in the cytosol. (R)-2-Methylmalate hydro-lyase (EC 4.2.1.35), no gene assigned.
- NAD + 3-Isopropylmalate <=> NADH + H+ + 2-isopropyl-3-oxosuccinate in the cytosol. 3-Isopropylmalate:NAD+ oxidoreductase (EC 1.1.1.85), no gene assigned.
- NADPH + H+ + 2-Oxo-3-hydroxyisovalerate => NADP + 2,3-Dihydroxy-isovalerate in the cytosol. (R)-2,3-Dihydroxy-3-methylbutanoate:NADP+ oxidoreductase (EC 1.1.1.86), no gene assigned.
- Pyruvate + H+ + 2-Oxobutyrate => CO2 + 2-Aceto-2-hydroxybutanoate in the cytosol. 2-aceto-2-hydroxybutanoate synthase (EC 4.1.3.18), no gene assigned.
- 2-Aceto-2-hydroxybutanoate <=> (R)-3-Hydroxy-3-methyl-2-oxopentanoate in the cytosol. (S)-2-Aceto-2-hydroxybutanoate:NADP+ oxidoreductase (isomerizing) (EC 1.1.1.86, 5.4.99.3), no gene assigned.
- NADPH + H+ + (R)-3-Hydroxy-3-methyl-2-oxopentanoate => NADP + 2,3-Dihydroxy-3-methylvalerate in the cytosol. (R)-2,3-Dihydroxy-3-methylpentanoate:NADP+ oxidoreductase (EC 1.1.1.86), no gene assigned.
- 2,3-Dihydroxy-3-methylvalerate => H2O + 3MOP in the cytosol. (R)-2,3-Dihydroxy-3-methylpentanoate hydro-lyase (EC 4.2.1.9), no gene assigned.